# Vesicle trafficking > ER export trafficking > protein cargo receptor activities > P24 GPI-anchor protein cargo receptor complex > component p24-beta

Organism: Setaria italica
Source: MapMan bin assignment (PLAZA 5.0)

Genes assigned to this bin (3):
- Seita.2G267300
- Seita.6G224500
- Seita.9G096000

Identifier: 22.1.2.1.1
Parent bin: Vesicle trafficking > ER export trafficking > protein cargo receptor activities > P24 GPI-anchor protein cargo receptor complex
